# Carbapenem biosynthesis - Wenzhouxiangella marina
KEGG pathway wma00332
Organism: Wenzhouxiangella marina (Prokaryotes > Bacteria > other Gammaproteobacteria > Wenzhouxiangella)
The steps and any description are KEGG's general ones. This genome's genes are matched to them by orthology.
Only part of this genome's gene assignments is listed here.
Class: Metabolism > Biosynthesis of other secondary metabolites

Reactions:
- L-Glutamate => L-Glutamyl 5-phosphate. ATP + L-Glutamate <=> ADP + L-Glutamyl 5-phosphate (R00239, EC 2.7.2.11). Catalysed by glutamate 5-kinase: WM2015_946.
- L-Glutamyl 5-phosphate => L-Glutamate 5-semialdehyde. L-Glutamate 5-semialdehyde + Orthophosphate + NADP+ <=> L-Glutamyl 5-phosphate + NADPH + H+ (R03313, EC 1.2.1.41). Catalysed by glutamate-5-semialdehyde dehydrogenase: WM2015_960.
